FMN biosynthesis in Achromobacter insuavis

Class: Cofactor biosynthesis. Proteins placed by automatic annotation (unreviewed entries).

Sub-pathway: FMN from riboflavin (ATP route)
Step 1 of 1: riboflavin kinase (EC 2.7.1.26); FAD synthase (EC 2.7.7.2). Genes: ribF (LMG26845_01228, A0A6J4ZKY5)
  riboflavin + ATP = FMN + ADP + H(+) [RHEA:14357]
  FMN + ATP + H(+) = FAD + diphosphate [RHEA:17237]
